Organism: Cucumis sativus L.
Source: MapMan bin assignment (PLAZA 5.0)

Subunit alpha (2):
CsaV3_2G013730 CsaV3_3G043270

Subunit beta (1):
CsaV3_1G044710

MapMan bin: Amino acid metabolism > biosynthesis > shikimate family > tryptophan > tryptophan synthase heterodimer
Identifier: 4.1.5.3.5
Parent bin: Amino acid metabolism > biosynthesis > shikimate family > tryptophan
Child terms with annotated genes: Amino acid metabolism > biosynthesis > shikimate family > tryptophan > tryptophan synthase heterodimer > subunit alpha (2); Amino acid metabolism > biosynthesis > shikimate family > tryptophan > tryptophan synthase heterodimer > subunit beta (1)
